One subsystem of EMBL GEMs Eubacterium xylanophilum ATCC 35991, a genome-scale metabolic model of Eubacterium xylanophilum ATCC 35991: 25 reactions and 7 genes.
The model file names no subsystems; reactions are grouped by the subsystem or pathway that their identifiers have in BiGG, VMH, KEGG or MetaCyc, so a group may be only a fragment of its pathway.

reaction | equation | compartment | EC | gene rule | PMID
Acetaldehyde reversible transport | Acetaldehyde [extracellular space] <=> Acetaldehyde [cytosol] | several | - | none (spontaneous) | -
Benzoate transport (diffusion) | Benzoate [extracellular space] <=> Benzoate [cytosol] | several | - | none (spontaneous) | -
Lysine/Cadaverine antiporter | 1,5-Diaminopentane [cytosol] + H+ [extracellular space] + L-Lysine [extracellular space] => H+ [cytosol] + L-Lysine [cytosol] + 1,5-Diaminopentane [extracellular space] | several | - | - | -
CO2 transporter via diffusion | CO2 [extracellular space] <=> CO2 [cytosol] | several | - | none (spontaneous) | -
Ethanolamine transport via diffusion  extracellular | Ethanolamine [extracellular space] <=> Ethanolamine [cytosol] | several | - | - | -
Glycolate transport via proton symport, reversible | Glycolate [extracellular space] + H+ [extracellular space] <=> Glycolate [cytosol] + H+ [cytosol] | several | - | - | -
Guanosine transport in via proton symport | Guanosine [extracellular space] + H+ [extracellular space] => Guanosine [cytosol] + H+ [cytosol] | several | - | - | -
Guanine reversible transport via proton symport | Guanine [extracellular space] + H+ [extracellular space] => Guanine [cytosol] + H+ [cytosol] | several | - | WP_026835387.1 | -
H2O transport via diffusion | H2O [extracellular space] <=> H2O [cytosol] | several | - | none (spontaneous) | -
H2St | Hydrogen sulfide [extracellular space] <=> Hydrogen sulfide [cytosol] | several | - | none (spontaneous) | -
Hypoxanthine reversible transport via proton symport | H+ [extracellular space] + Hypoxanthine [extracellular space] => H+ [cytosol] + Hypoxanthine [cytosol] | several | - | WP_026835387.1 | -
Potassium reversible transport  via proton symport | H+ [extracellular space] + Potassium [extracellular space] => H+ [cytosol] + Potassium [cytosol] | several | - | WP_026835357.1 or (WP_051437623.1 and WP_051437624.1) | -
Lactose transport via proton symport | H+ [extracellular space] + Lactose [extracellular space] <=> H+ [cytosol] + Lactose [cytosol] | several | - | - | -
L lactate reversible transport via proton symport | H+ [extracellular space] + L-Lactate [extracellular space] <=> H+ [cytosol] + L-Lactate [cytosol] | several | - | - | -
Maltopentaose transport via ABC system | ATP [cytosol] + H2O [cytosol] + Maltopentaose [extracellular space] => ADP [cytosol] + H+ [cytosol] + Maltopentaose [cytosol] + Phosphate [cytosol] | several | - | - | -
Methanol diffusion | Methanol [extracellular space] <=> Methanol [cytosol] | several | - | - | -
Ammonia reversible transport | Ammonium [extracellular space] <=> Ammonium [cytosol] | several | - | WP_026834420.1 (can also be spontaneous) | -
O2 transport  diffusion | O2 [extracellular space] <=> O2 [cytosol] | several | - | none (spontaneous) | -
L proline reversible transport via proton symport | H+ [extracellular space] + L-Proline [extracellular space] <=> H+ [cytosol] + L-Proline [cytosol] | several | - | WP_026834761.1 or WP_026835222.1 | -
Na+/Proline-L symporter | Sodium [extracellular space] + L-Proline [extracellular space] => Sodium [cytosol] + L-Proline [cytosol] | several | - | WP_026835222.1 | -
Putrescine/ornithine antiporter | Ornithine [cytosol] + Putrescine [extracellular space] <=> Putrescine [cytosol] + Ornithine [extracellular space] | several | - | - | -
Pyridoxine transport via diffusion | Pyridoxine [extracellular space] <=> Pyridoxine [cytosol] | several | - | - | -
L sorbose reversible transport | L Sorbose [extracellular space] <=> L Sorbose [cytosol] | several | - | - | -
Succinate transport via proton symport | H+ [extracellular space] + Succinate [extracellular space] <=> H+ [cytosol] + Succinate [cytosol] | several | - | - | -
Xanthosine transport in via proton symport | H+ [extracellular space] + Xanthosine [extracellular space] <=> H+ [cytosol] + Xanthosine [cytosol] | several | - | - | -

Subsystem: Transport, extracellular